Alpha-ribazole biosynthesis in Gordonia amarae NBRC 15530

Class: Nucleoside biosynthesis. Proteins placed by automatic annotation (unreviewed entries).

Sub-pathway: alpha-ribazole from 5,6-dimethylbenzimidazole
Step 1 of 2: nicotinate-nucleotide--dimethylbenzimidazole phosphoribosyltransferase (EC 2.4.2.21). Genes: cobT (GOAMR_40_00890, G7GPS4)
  5,6-dimethylbenzimidazole + nicotinate beta-D-ribonucleotide = alpha-ribazole 5'-phosphate + nicotinate + H(+) [RHEA:11196]
